Lipid metabolism > lipid trafficking > fatty acid transporter (ABCA)
Pisum sativum, MapMan bin assignment (PLAZA 5.0)

Identifier: 5.8.5
Parent bin: Lipid metabolism > lipid trafficking

Genes assigned to this bin (1):
- Psat0s3007g0040
